Glutamine biosynthesis in Candidatus Vallotia cooleyia

Genome GCF_020541305.1 (Betaproteobacteria); 1 of 6 orthologous groups present.

- GdhA, Glutamate dehydrogenase (COG0334; EC 1.4.1.2;EC 1.4.1.4): GJV44_RS03725 (WP_226806396.1, 439 aa)
Not found in this genome: GlnA (COG0174), GltB1 (COG0067), GltB2 (COG0069), GltB3 (COG0070), GltD (COG0493)
